Non-homologous end-joining - Cellulomonas chengniuliangii
KEGG pathway cche03450
Organism: Cellulomonas chengniuliangii (Prokaryotes > Bacteria > Actinomycetota > Cellulomonas)
The steps and any description are KEGG's general ones. This genome's genes are matched to them by orthology.
Class: Genetic Information Processing > Replication and repair

Nonhomologous end joining (NHEJ) eliminates DNA double-strand breaks (DSBs) by direct ligation. NHEJ involves binding of the KU heterodimer to double-stranded DNA ends, recruitment of DNA-PKcs (MRX complex in yeast), processing of ends, and recruitment of the DNA ligase IV (LIG4)-XRCC4 complex, which brings about ligation. A recent study shows that bacteria accomplish NHEJ using just two proteins (Ku and DNA ligase), whereas eukaryotes require many factors. NHEJ repairs DSBs at all stages of the cell cycle, bringing about the ligation of two DNA DSBs without the need for sequence homology, and so is error-prone.

Genes:
  NP064_08420: Ku protein [K10979]
  NP064_08425: DNA ligase [K01971; EC 6.5.1.1]
  ligD (NP064_08430): non-homologous end-joining DNA ligase [K01971; EC 6.5.1.1]
